One subsystem of EMBL GEMs Vibrio proteolyticus NBRC 13287, a genome-scale metabolic model of Vibrio proteolyticus NBRC 13287: 35 reactions and 59 genes.
The model file names no subsystems; reactions are grouped by the subsystem or pathway that their identifiers have in BiGG, VMH, KEGG or MetaCyc, so a group may be only a fragment of its pathway.

1. ATP synthase (four protons for one ATP) (periplasm), EC 3.6.3.14
   ADP [cytosol] + Phosphate [cytosol] + 4 H+ [periplasm] → ATP [cytosol] + 3 H+ [cytosol] + H2O [cytosol]
   Genes: (WP_004730405.1 and WP_021707040.1 and WP_021707042.1 and WP_021707043.1 and WP_021707044.1 and WP_021707045.1 and WP_021707046.1 and WP_021707047.1) or (WP_004730405.1 and WP_021707039.1 and WP_021707040.1 and WP_021707042.1 and WP_021707043.1 and WP_021707044.1 and WP_021707045.1 and WP_021707046.1 and WP_021707047.1)

2. Cytochrome oxidase bd (ubiquinol-8: 2 protons)
   2 H+ [cytosol] + 0.5 O2 [cytosol] + Ubiquinol-8 [cytosol] → H2O [cytosol] + Ubiquinone-8 [cytosol] + 2 H+ [extracellular space]
   Genes: WP_021703736.1 and WP_021703737.1

3. Cytochrome oxidase bd (ubiquinol-8: 2 protons) (periplasm)
   2 H+ [cytosol] + 0.5 O2 [cytosol] + Ubiquinol-8 [cytosol] → H2O [cytosol] + Ubiquinone-8 [cytosol] + 2 H+ [periplasm]
   Genes: (WP_021703736.1 and WP_021703737.1) or (WP_021704186.1 and WP_021705157.1)

4. Cytochrome oxidase bo3 (ubiquinol-8: 2.5 protons)
   2.5 H+ [cytosol] + 0.5 O2 [cytosol] + Ubiquinol-8 [cytosol] → H2O [cytosol] + Ubiquinone-8 [cytosol] + 2.5 H+ [extracellular space]
   Genes: WP_021706432.1 and WP_021706433.1 and WP_021706434.1 and WP_021706435.1

5. Cytochrome oxidase bo3 (ubiquinol-8: 4 protons) (periplasm)
   4 H+ [cytosol] + 0.5 O2 [cytosol] + Ubiquinol-8 [cytosol] → H2O [cytosol] + Ubiquinone-8 [cytosol] + 4 H+ [periplasm]
   Genes: WP_021706432.1 and WP_021706433.1 and WP_021706434.1 and WP_021706435.1

6. Glycerol-3-phosphate dehydrogenase (ubiquinone-8)
   Glycerol 3-phosphate + Ubiquinone-8 → Dihydroxyacetone phosphate + Ubiquinol-8  (cytosol)
   Genes: WP_021705923.1

7. Glucose dehydrogenase (ubiquinone-8 as acceptor) (periplasm)
   Ubiquinone-8 [cytosol] + D-Glucose [periplasm] + H2O [periplasm] → Ubiquinol-8 [cytosol] + D-Gluconate [periplasm] + H+ [periplasm]
   Genes: WP_021705489.1

8. L-Lactate dehydrogenase (ubiquinone), EC 1.1.2.3
   L-Lactate + Ubiquinone-8 → Pyruvate + Ubiquinol-8  (cytosol)
   Genes: WP_021706362.1

9. NADH dehydrogenase (ubiquinone-8 )
   H+ + NADH + Ubiquinone-8 → NAD+ + Ubiquinol-8  (cytosol)
   Genes: WP_021704151.1

10. NADPH Quinone Reductase (Ubiquinone-8)
   H+ + NADPH + Ubiquinone-8 → NADP+ + Ubiquinol-8  (cytosol)
   Genes: WP_021705773.1

11. NAD transhydrogenase, EC 1.6.1.3
   NAD+ + NADPH → NADH + NADP+  (cytosol)
   Genes: WP_021707171.1 or (WP_021705271.1 and WP_021705272.1)

12. Nitrite Reductase (NADH), EC 1.7.1.4
   5 H+ + 3 NADH + Nitrite → 2 H2O + 3 NAD+ + Ammonium  (cytosol)
   Genes: (WP_021703388.1 and WP_021703389.1) or (WP_021705212.1 and WP_081693153.1)

13. QRr
   H+ + NADPH + Ubiquinone → NADP+ + Ubiquinol  (cytosol)
   Genes: WP_021705773.1

14. Succinate dehyrdogenase
   FADH2 + Ubiquinone-8 → FAD + Ubiquinol-8  (cytosol)
   Genes: WP_021703805.1 and WP_021703806.1 and WP_021703807.1 and WP_021703808.1

15. Tetrathionate Dehydrogenase ubiquinone 8  periplasm
   Ubiquinol-8 [cytosol] + Tetrathionate [periplasm] → Ubiquinone-8 [cytosol] + 2 H+ [periplasm] + 2 Thiosulfate [periplasm]

16. NAD(P) transhydrogenase, EC 1.6.1.1
   NADH [cytosol] + NADP+ [cytosol] + 2 H+ [extracellular space] → 2 H+ [cytosol] + NAD+ [cytosol] + NADPH [cytosol]
   Genes: WP_021705271.1 and WP_021705272.1

17. NAD(P) transhydrogenase (periplasm), EC 1.6.1.1
   NADH [cytosol] + NADP+ [cytosol] + 2 H+ [periplasm] → 2 H+ [cytosol] + NAD+ [cytosol] + NADPH [cytosol]
   Genes: WP_021705271.1 and WP_021705272.1

18. Thioredoxin reductase (NADPH), EC 1.8.1.9
   H+ + NADPH + Oxidized thioredoxin → NADP+ + Reduced thioredoxin  (cytosol)
   Genes: WP_021703635.1 or WP_021705164.1 or WP_021706045.1 or WP_021706204.1 or WP_021706274.1 or (WP_021703635.1 and WP_021705164.1) or (WP_021703635.1 and WP_021707407.1)

19. CYO1b
   0.5 O2 + 2 Ferrocytochrome c C42H53FeN8O6S2 → H2O + 2 Ferricytochrome c  (cytosol)
   Genes: (WP_021703264.1 and WP_021703265.1 and WP_021703266.1 and WP_040902068.1) or (WP_021706189.1 and WP_021706190.1 and WP_021706191.1 and WP_021706192.1)

20. CYO1 KT
   2 H+ [cytosol] + Ubiquinol-8 [cytosol] + 2 Ferricytochrome c [cytosol] → Ubiquinone-8 [cytosol] + 2 H+ [periplasm] + 2 Ferrocytochrome c C42H53FeN8O6S2 [cytosol]
   Genes: WP_021706951.1 and WP_021706952.1 and WP_040903124.1

21. Cytochrome oxidase bd (menaquinol-8: 2 protons) (periplasm)
   2 H+ [cytosol] + Menaquinol 8 [cytosol] + 0.5 O2 [cytosol] → H2O [cytosol] + Menaquinone 8 [cytosol] + 2 H+ [periplasm]
   Genes: WP_021703736.1 and WP_021703737.1

22. L-Lactate dehydrogenase (menaquinone), EC 1.1.2.3
   L-Lactate + Menaquinone 8 → Menaquinol 8 + Pyruvate  (cytosol)
   Genes: WP_021706362.1

23. Dimethyl sulfoxide reductase (Menaquinol 8)
   Menaquinol 8 [cytosol] + Dimethyl sulfoxide [extracellular space] → Menaquinone 8 [cytosol] + Dimethyl sulfide [extracellular space] + H2O [extracellular space]
   Genes: WP_021707456.1 and WP_021707457.1

24. NADH dehydrogenase (menaquinone-8 & 0 protons)
   H+ + Menaquinone 8 + NADH → Menaquinol 8 + NAD+  (cytosol)
   Genes: WP_021704151.1 or WP_021704382.1

25. Dimethyl sulfoxide reductase (Menaquinol 8) (periplasm)
   Menaquinol 8 [cytosol] + Dimethyl sulfoxide [periplasm] → Menaquinone 8 [cytosol] + Dimethyl sulfide [periplasm] + H2O [periplasm]
   Genes: WP_021707456.1 and WP_021707457.1

26. NADPH Quinone Reductase (Menaquinone-8)
   H+ + Menaquinone 8 + NADPH → Menaquinol 8 + NADP+  (cytosol)
   Genes: WP_021704382.1

27. Trimethylamine N-oxide reductase (menaquinol 8)
   Menaquinol 8 [cytosol] + H+ [extracellular space] + Trimethylamine N-oxide [extracellular space] → Menaquinone 8 [cytosol] + H2O [extracellular space] + Trimethylamine [extracellular space]
   Genes: (WP_021707122.1 and WP_021707123.1) or (WP_021707456.1 and WP_021707457.1)

28. Trimethylamine N-oxide reductase (menaquinol 8) (periplasm)
   Menaquinol 8 [cytosol] + H+ [periplasm] + Trimethylamine N-oxide [periplasm] → Menaquinone 8 [cytosol] + H2O [periplasm] + Trimethylamine [periplasm]
   Genes: (WP_021707122.1 and WP_021707123.1) or (WP_021707456.1 and WP_021707457.1)

29. Dimethyl sulfoxide reductase (Demethylmenaquinol 8)
   2-Demethylmenaquinol 8 [cytosol] + Dimethyl sulfoxide [extracellular space] → 2-Demethylmenaquinone 8 [cytosol] + Dimethyl sulfide [extracellular space] + H2O [extracellular space]
   Genes: WP_021707456.1 and WP_021707457.1

30. NADH dehydrogenase (demethylmenaquinone-8 & 0 protons)
   2-Demethylmenaquinone 8 + H+ + NADH → 2-Demethylmenaquinol 8 + NAD+  (cytosol)
   Genes: WP_021704151.1

31. Dimethyl sulfoxide reductase (Demethylmenaquinol 8) (periplasm)
   2-Demethylmenaquinol 8 [cytosol] + Dimethyl sulfoxide [periplasm] → 2-Demethylmenaquinone 8 [cytosol] + Dimethyl sulfide [periplasm] + H2O [periplasm]
   Genes: WP_021707456.1 and WP_021707457.1

32. Trimethylamine N-oxide reductase (demethylmenaquinol 8)
   2-Demethylmenaquinol 8 [cytosol] + H+ [extracellular space] + Trimethylamine N-oxide [extracellular space] → 2-Demethylmenaquinone 8 [cytosol] + H2O [extracellular space] + Trimethylamine [extracellular space]
   Genes: (WP_021707122.1 and WP_021707123.1) or (WP_021707456.1 and WP_021707457.1)

33. Trimethylamine N-oxide reductase (demethylmenaquinol 8) (periplasm)
   2-Demethylmenaquinol 8 [cytosol] + H+ [periplasm] + Trimethylamine N-oxide [periplasm] → 2-Demethylmenaquinone 8 [cytosol] + H2O [periplasm] + Trimethylamine [periplasm]
   Genes: (WP_021707122.1 and WP_021707123.1) or (WP_021707456.1 and WP_021707457.1)

34. Fumarate reductase
   Fumarate + Ubiquinol-8 → Ubiquinone-8 + Succinate  (cytosol)
   Genes: WP_021704532.1 and WP_021704533.1 and WP_021704534.1 and WP_021704535.1

35. Succinate dehydrogenase (irreversible)
   Ubiquinone-8 + Succinate → Fumarate + Ubiquinol-8  (cytosol)
   Genes: WP_021703805.1 and WP_021703806.1 and WP_021703807.1 and WP_021703808.1

Genes: WP_004730405.1, WP_021707040.1, WP_021707042.1, WP_021707043.1, WP_021707044.1, WP_021707045.1, WP_021707046.1, WP_021707047.1, WP_021707039.1, WP_021703264.1, WP_021703265.1, WP_021703266.1, WP_040902068.1, WP_021706189.1, WP_021706190.1, WP_021706191.1, WP_021706192.1, WP_021706951.1, WP_021706952.1, WP_040903124.1, WP_021703736.1, WP_021703737.1, WP_021704186.1, WP_021705157.1, WP_021706432.1, WP_021706433.1, WP_021706434.1, WP_021706435.1, WP_021707456.1, WP_021707457.1, WP_021704532.1, WP_021704533.1, WP_021704534.1, WP_021704535.1, WP_021705923.1, WP_021705489.1, WP_021706362.1, WP_021704151.1, WP_021704382.1, WP_021705773.1, WP_021707171.1, WP_021705271.1, WP_021705272.1, WP_021703388.1, WP_021703389.1, WP_021705212.1, WP_081693153.1, WP_021703805.1, WP_021703806.1, WP_021703807.1, WP_021703808.1, WP_021707122.1, WP_021707123.1, WP_021703635.1, WP_021705164.1, WP_021706045.1, WP_021706204.1, WP_021706274.1, WP_021707407.1

Subsystem: Oxidative Phosphorylation